Glyoxylate cycle in Blastococcus saxobsidens

Class: Carbohydrate metabolism. Proteins placed by automatic annotation (unreviewed entries).

Sub-pathway: (S)-malate from isocitrate
Step 2 of 2: malate synthase (EC 2.3.3.9). Genes: BKA19_3409 (A0A4Q7YBY5)
  glyoxylate + acetyl-CoA + H2O = (S)-malate + CoA + H(+) [RHEA:18181]
